One subsystem of EMBL GEMs Streptomyces venezuelae ATCC 15439, a genome-scale metabolic model of Streptomyces venezuelae ATCC 15439: 13 reactions and 3 genes.
The model file names no subsystems; reactions are grouped by the subsystem or pathway that their identifiers have in BiGG, VMH, KEGG or MetaCyc, so a group may be only a fragment of its pathway.

1. 4-hydroxybenzaldehyde transport via diffusion (extracellular to periplasm)
   4-Hydroxybenzaldehyde [extracellular space] <=> 4-Hydroxybenzaldehyde [periplasm]
   Genes: WP_055641561.1

2. Adenosine transport via diffusion (extracellular to periplasm)
   Adenosine [extracellular space] <=> Adenosine [periplasm]

3. Arsenate transporter (extracellular to periplasm)
   Arsenate [extracellular space] <=> Arsenate [periplasm]
   Genes: WP_055641561.1

4. Benzyl alcohol transport via diffusion (extraorganism to periplasm)
   Benzyl alcohol [periplasm] <=> Benzyl alcohol [extracellular space]
   Genes: WP_055641561.1

5. Deoxyadenosine transport via diffusion (extracellular to periplasm)
   Deoxyadenosine [extracellular space] <=> Deoxyadenosine [periplasm]

6. Guanine transport via diffusion (extracellular to periplasm)
   Guanine [extracellular space] <=> Guanine [periplasm]
   Genes: WP_055641561.1

7. 4-hydroxyphenylacetate transport via diffusion (extracellular to periplasm)
   4-Hydroxyphenylacetate [extracellular space] <=> 4-Hydroxyphenylacetate [periplasm]
   Genes: WP_055643290.1 or WP_055644601.1

8. Isobutyrate transport via diffusion (extracellular to periplasm)
   Isobutyrate [extracellular space] <=> Isobutyrate [periplasm]
   Genes: WP_055641561.1

9. L-cysteate transport via ABC system  (extracellular to periplasm)
   L-Cysteate [extracellular space] <=> L-Cysteate [periplasm]
   Genes: WP_055641561.1

10. Oxalate:Formate antiporter (extracellular to periplasm)
   Oxalate [extracellular space] <=> Oxalate [periplasm]
   Genes: WP_055641561.1

11. Protoheme transport irreversible out via diffusion (periplasm to extracellular)
   Protoheme [periplasm] => Protoheme [extracellular space]

12. Toluene  outer membrane porin transport
   Toluene [extracellular space] <=> Toluene [periplasm]
   Genes: WP_055641561.1

13. Uridine transport via diffusion (extracellular to periplasm)
   Uridine [extracellular space] <=> Uridine [periplasm]

Genes: WP_055641561.1, WP_055643290.1, WP_055644601.1

Subsystem: Transport, Outer Membrane